Glycerophospholipid metabolism in Albidovulum denitrificans

Class: Membrane lipid metabolism. Proteins placed by automatic annotation (unreviewed entries).

Member: glycerol-3-phosphate dehydrogenase [NAD(P)(+)] (EC 1.1.1.94); glycerol-3-phosphate dehydrogenase (NAD(+)) (EC 1.1.1.8). Genes: gpsA (LX70_02169, A0A2S8S722)
  sn-glycerol 3-phosphate + NAD(+) = dihydroxyacetone phosphate + NADH + H(+) [RHEA:11092]
  sn-glycerol 3-phosphate + NADP(+) = dihydroxyacetone phosphate + NADPH + H(+) [RHEA:11096]
